# Chromatin organisation > post-translational histone modification > histone acetylation > NuA4 histone acetyltransferase complex > TINTIN module

Organism: Secale cereale
Source: MapMan bin assignment (PLAZA 5.0)

Chromatin organisation > post-translational histone modification > histone acetylation > NuA4 histone acetyltransferase complex > TINTIN module > component EAF7 (3):
GWHGASIY004319, GWHGASIY005219, GWHGASIY007832

Chromatin organisation > post-translational histone modification > histone acetylation > NuA4 histone acetyltransferase complex > TINTIN module > methylation reader component MRG (2):
GWHGASIY030308, GWHGASIY041848

Identifier: 12.3.1.1.3
Parent bin: Chromatin organisation > post-translational histone modification > histone acetylation > NuA4 histone acetyltransferase complex
Child terms with annotated genes: Chromatin organisation > post-translational histone modification > histone acetylation > NuA4 histone acetyltransferase complex > TINTIN module > component EAF7 (3); Chromatin organisation > post-translational histone modification > histone acetylation > NuA4 histone acetyltransferase complex > TINTIN module > methylation reader component MRG (2)
